A KEGG organism pathway
Organism: Brassica napus (rape) (Eukaryotes > Plants > Eudicots > Mustard family)
Derived from the reference map by orthology, which does not show that the pathway is active here.

[Reaction sequence 1]
1) D-Ribulose 1,5-bisphosphate => 2-Phosphoglycolate + 3-Phospho-D-glycerate. D-Ribulose 1,5-bisphosphate + Oxygen <=> 3-Phospho-D-glycerate + 2-Phosphoglycolate (R03140, EC 4.1.1.39). Catalysed by ribulose-bisphosphate carboxylase large chain: rbcL (11542073); ribulose-bisphosphate carboxylase small chain: 106365777, 106352647, 106352649, 106444894, 106444895, 106446351, 106429430, 106429432, 106429433, 106379349, 106376497, 106376498, 106381060, 106391848, 106391858, 106391883, 111203371.
2) 2-Phosphoglycolate => Glycolate. 2-Phosphoglycolate + H2O <=> Glycolate + Orthophosphate (R01334, EC 3.1.3.18). Catalysed by phosphoglycolate phosphatase: 106346578, 106432031, 106416478, 106410852.
3) Glycolate + Oxygen <=> Glyoxylate + Hydrogen peroxide (R00475, EC 1.1.3.15). Catalysed by (S)-2-hydroxy-acid oxidase: 106418145, 106348684, 106348698, 106348897, 106348910, 106439352, 106439366, 106439367, 106454068, 106423470, 106423516, 106440184, 106452248, 106374343, 106377563, 111197760, 106387064, 106389170, 106391067, 106394172, 106407442, 106418144.
4) Hydrogen peroxide => Oxygen. 2 Hydrogen peroxide <=> Oxygen + 2 H2O (R00009, EC 1.11.1.6). Catalysed by catalase: 106358221, 106427608, 106358222, 106347262, 106351577, 106440733, 106440736, 106431162, 106436083, 106434744, 106428782, 106407896, 106407810, 106407811, 106407813, 106407814, 106421785, 106421389, 106454228, 111210255, 111207793.
5) From the product of step 3: Glyoxylate + L-Glutamate => 2-Oxoglutarate + Glycine. Glycine + 2-Oxoglutarate <=> Glyoxylate + L-Glutamate (R00372, EC 2.6.1.4, 2.6.1.44). Catalysed by alanine-glyoxylate transaminase / serine-glyoxylate transaminase / serine-pyruvate transaminase: 106366360, 106439758, 106389407, 106396365, 106410465; glutamate--glyoxylate aminotransferase: 106358129, 106434229, 106440992, 106406022, 106415204, 111207231.
- Alternative to step 5: Glyoxylate => Glycine. L-Alanine + Glyoxylate <=> Pyruvate + Glycine (R00369, EC 2.6.1.44). Catalysed by alanine-glyoxylate transaminase / serine-glyoxylate transaminase / serine-pyruvate transaminase: 106366360, 106439758, 106389407, 106396365, 106410465; glutamate--glyoxylate aminotransferase: 106358129, 106434229, 106440992, 106406022, 106415204, 111207231.
6) Glycine => L-Serine. 5,10-Methylenetetrahydrofolate + Glycine + H2O <=> Tetrahydrofolate + L-Serine (R00945, EC 2.1.2.1). Catalysed by glycine hydroxymethyltransferase: 106354140, 106352231, 106361388, 106353728, 106353729, 106361137, 106367959, 106436527, 106432002, 106451226, 106378382, 106437674, 106426856, 106425970, 106375356, 106380639, 106380641, 106389757, 106389996, 106401829, 106401847, 106401460, 106399683, 106402348, 106415509, 106418936, 111203232.
7) L-Serine + Glyoxylate <=> Hydroxypyruvate + Glycine (R00588, EC 2.6.1.45). Catalysed by alanine-glyoxylate transaminase / serine-glyoxylate transaminase / serine-pyruvate transaminase: 106366360, 106439758, 106389407, 106396365, 106410465.
8) Hydroxypyruvate => D-Glycerate. D-Glycerate + NAD+ <=> Hydroxypyruvate + NADH + H+ (R01388, EC 1.1.1.29, 1.1.1.81). Catalysed by glycerate dehydrogenase: 106353866, 106353869, 106353989, 106353990, 106406114; glyoxylate/hydroxypyruvate reductase: 111216248, 106415908, 106353346, 106383064, 106392215, 106397615, 106397687, 106445573, 106445574, 111213891. Alternatively: D-Glycerate + NADP+ <=> Hydroxypyruvate + NADPH + H+ (R01392, EC 1.1.1.79, 1.1.1.81). Catalysed by glyoxylate/hydroxypyruvate reductase: 111216248, 106415908, 106353346, 106383064, 106392215, 106397615, 106397687, 106445573, 106445574, 111213891; glyoxylate/succinic semialdehyde reductase: 106346856, 106367684, 106430323, 106447268.
9) D-Glycerate => 3-Phospho-D-glycerate. ATP + D-Glycerate <=> ADP + 3-Phospho-D-glycerate (R01514, EC 2.7.1.31). Catalysed by D-glycerate 3-kinase: 106353364, 106354849, 106354852, 106445942, 106376658, 106376661, 106398485, 111211600.
10) From the product of step 7: Glycine => Ammonia. Glycine + Tetrahydrofolate + NAD+ <=> 5,10-Methylenetetrahydrofolate + Ammonia + CO2 + NADH + H+ (R01221, EC 1.4.1.27). Catalysed by glycine cleavage system P protein (glycine dehydrogenase): 106364306, 106368767; dihydrolipoyl dehydrogenase: 106358154, 106346399, 106439448, 106452089, 106446625, 106406428, 106418392, 111213442, 111207106; glycine cleavage system T protein (aminomethyltransferase): 106362172, 106435836, 106413869, 106415220, 106415143, 106415453; glycine cleavage system H protein: 106361639, 106353719, 106367127, 106366979, 106436238, 106445605, 106437848, 106389715, 106404197, 106418951, 111205065, 106373581.

[Reaction sequence 2]
1) Acetyl-CoA + Oxaloacetate <=> Citrate. Citrate + CoA <=> Acetyl-CoA + H2O + Oxaloacetate (R00351, EC 2.3.3.1). Catalysed by citrate synthase: 106353174, 106361772, 106363599, 106347970, 106368296, 106368297, 106368298, 106368301, 106429286, 106449102, 106447819, 106438218, 106428251, 106377405, 106391802, 106388350, 106396466, 106396467, 106413977, 111202035, 111215193.
2) Citrate <=> cis-Aconitate. Citrate <=> cis-Aconitate + H2O (R01325, EC 4.2.1.3). Catalysed by aconitate hydratase: 106361295, 106347211, 106351933, 106429506, 106442404, 106426747, 106389431, 106405661, 106402980, 106414482, 106439784.
3) cis-Aconitate <=> Isocitrate. Isocitrate <=> cis-Aconitate + H2O (R01900, EC 4.2.1.3). Catalysed by aconitate hydratase: 106361295, 106347211, 106351933, 106429506, 106442404, 106426747, 106389431, 106405661, 106402980, 106414482, 106439784.
4) Isocitrate => Glyoxylate. Isocitrate <=> Succinate + Glyoxylate (R00479, EC 4.1.3.1). Catalysed by isocitrate/methylisocitrate lyase: 106389063, 106445986.
5) Acetyl-CoA + Glyoxylate <=> (S)-Malate. (S)-Malate + CoA <=> Acetyl-CoA + H2O + Glyoxylate (R00472, EC 2.3.3.9). Catalysed by malate synthase: 106424075.
6) (S)-Malate <=> Oxaloacetate. (S)-Malate + NAD+ <=> Oxaloacetate + NADH + H+ (R00342, EC 1.1.1.37). Catalysed by malate dehydrogenase: 106366627, 106371017, 106371018, 106371475, 106432835, 106424310, 106399170, 111200414; malate dehydrogenase: 106360426, 106345918, 106368823, 106451158, 106436431, 106451462, 106451463, 106440395, 106446447, 106451596, 106448011, 106382950, 106385336, 106392118, 106395698, 106419426, 106411165, 111198961, 106375313.

[Further reactions]
- Acetyl-CoA => Acetoacetyl-CoA. 2 Acetyl-CoA <=> CoA + Acetoacetyl-CoA (R00238, EC 2.3.1.9). Catalysed by acetyl-CoA C-acetyltransferase: 106365822, 106348972, 106432027, 106428091, 106374831, 106418172, 111198714, 111212455.
- Formate <=> CO2. Formate + NAD+ <=> H+ + CO2 + NADH (R00519, EC 1.17.1.9). Catalysed by formate dehydrogenase: 106367204, 106429915, 106372119, 106418386.
- Oxalate => Oxalyl-CoA. ATP + Oxalate + CoA <=> AMP + Diphosphate + Oxalyl-CoA (R01558, EC 6.2.1.8). Catalysed by oxalate---CoA ligase: 106347439, 106447717, 111208997.
- Glycolate <=> Glyoxylate. Glycolate + NADP+ <=> Glyoxylate + NADPH + H+ (R00465, EC 1.1.1.79). Catalysed by glyoxylate/hydroxypyruvate reductase: 111216248, 106415908, 106353346, 106383064, 106392215, 106397615, 106397687, 106445573, 106445574, 111213891; glyoxylate/succinic semialdehyde reductase: 106346856, 106367684, 106430323, 106447268.
- Glycolate <=> Glyoxylate. Glycolate + NAD+ <=> Glyoxylate + NADH + H+ (R00717, EC 1.1.1.29). Catalysed by glycerate dehydrogenase: 106353866, 106353869, 106353989, 106353990, 106406114.
- L-Glutamate => L-Glutamine. ATP + L-Glutamate + Ammonia <=> ADP + Orthophosphate + L-Glutamine (R00253, EC 6.3.1.2). Catalysed by glutamine synthetase: 106372001, 106452024, 106381340, 106452023, 106435967, 106424972, 106439570, 106423699, 106361531, 106360412, 106360452, 106347406, 106354451, 106354452, 106372226, 106390791, 106402549, 106418930, 106410718, 111197712, 106445872, 106429263, 106447758.
- L-Glutamine + 2-Oxoglutarate => L-Glutamate. 2 L-Glutamate + 2 Oxidized ferredoxin <=> L-Glutamine + 2-Oxoglutarate + 2 Reduced ferredoxin + 2 H+ (R00021, EC 1.4.7.1). Catalysed by glutamate synthase (ferredoxin): 106352787, 106372522, 106372673, 106391644, 106431110.
- Acetate => Acetyl-CoA. ATP + Acetate + CoA <=> AMP + Diphosphate + Acetyl-CoA (R00235, EC 6.2.1.1). Catalysed by acetyl-CoA synthetase: 106446375, 106420757; acetate/butyrate---CoA ligase: 106452074, 106401277.
- N-Formylderivatives => Formate. Formamide + H2O <=> Formate + Ammonia (R00524, EC 3.5.1.49). Catalysed by formamidase: 106426854, 106426855, 106389037, 106389913, 111214291, 111214295.
- N-Formylderivatives => Formate. 10-Formyltetrahydrofolate + H2O <=> Formate + Tetrahydrofolate (R00944, EC 3.5.1.10). Catalysed by formyltetrahydrofolate deformylase: 106425444, 106376188, 106402097, 106411382.

[Compounds on the reference map, across all species]
Oxygen; CO2; Ammonia; Pyruvate; Acetyl-CoA; L-Glutamate; 2-Oxoglutarate; Hydrogen peroxide; Acetate; Oxaloacetate; Glycine; Succinate; Glyoxylate; Formate; L-Glutamine; L-Serine; Succinyl-CoA; Propanoyl-CoA; Glycerone phosphate; Butanoyl-CoA; (S)-Malate; Citrate; Glycolate; Hydroxypyruvate; 3-Phospho-D-glycerate; Oxalate; D-Glycerate; Glycolaldehyde; Isocitrate; Oxalyl-CoA; Acetoacetyl-CoA; cis-Aconitate; meso-Tartaric acid; 2-Phospho-D-glycerate; (S)-Methylmalonyl-CoA; Formyl-CoA; Crotonoyl-CoA; Pentanoyl-CoA; (R,R)-Tartaric acid; Dihydroxyfumarate; 2-Phosphoglycolate; 4-Hydroxy-2-oxoglutarate; 2-Hydroxy-3-oxopropanoate; D-Ribulose 1,5-bisphosphate; (R)-Methylmalonyl-CoA; Ethylene glycol; Mesaconate; 3-Ethylmalate; 3-Oxalomalate; 3-Propylmalate; Formyl phosphate; 2-Hydroxy-3-oxoadipate; 2-Hydroxy-3-oxosuccinate; trans-2,3-Epoxysuccinate; (R)-3-Hydroxybutanoyl-CoA; L-threo-3-Methylaspartate; L-Malyl-CoA; L-erythro-3-Methylmalyl-CoA; 2-Methylfumaryl-CoA; N-Formylderivatives; (2S)-Ethylmalonyl-CoA; (2S)-Methylsuccinyl-CoA; (2R)-Ethylmalonyl-CoA; D-Ribulose 1-phosphate

This pathway is Glyoxylate and dicarboxylate metabolism - Brassica napus (rape).
KEGG pathway bna00630
Class: Metabolism > Carbohydrate metabolism

[Modules complete in this genome]
- Glyoxylate cycle (M00012)
- Glycine cleavage system (M00621)
- Photorespiration (M00532)

[Related pathways]
- Glycolysis / Gluconeogenesis; Citrate cycle (TCA cycle); Pentose phosphate pathway; Ascorbate and aldarate metabolism; Fatty acid degradation; Purine metabolism; Alanine, aspartate and glutamate metabolism; Glycine, serine and threonine metabolism; Pyruvate metabolism; Carbon fixation by Calvin cycle; Vitamin B6 metabolism; Nitrogen metabolism
